Pentose phosphate pathway - Candidatus Nitrotoga arctica
KEGG pathway narc00030
Organism: Candidatus Nitrotoga arctica (Prokaryotes > Bacteria > Betaproteobacteria > Nitrotoga)
Projected from a reference pathway through KEGG orthologs, so not all of it need apply to this organism.
Class: Metabolism > Carbohydrate metabolism

## Pentose phosphate pathway (Pentose phosphate cycle) (module M00004, complete in this genome)
Step 1: beta-D-Glucose 6-phosphate => D-Glucono-1,5-lactone 6-phosphate. beta-D-Glucose 6-phosphate + NADP+ <=> D-Glucono-1,5-lactone 6-phosphate + NADPH + H+ (R02736, EC 1.1.1.363, 1.1.1.49). Catalysed by glucose-6-phosphate 1-dehydrogenase: zwf (NTG6680_1704), zwf (NTG6680_2992). Alternatively: beta-D-Glucose 6-phosphate + NAD+ <=> D-Glucono-1,5-lactone 6-phosphate + NADH + H+ (R10907, EC 1.1.1.363). Catalysed by glucose-6-phosphate 1-dehydrogenase: zwf.
Step 2: D-Glucono-1,5-lactone 6-phosphate => 6-Phospho-D-gluconate. D-Glucono-1,5-lactone 6-phosphate + H2O <=> 6-Phospho-D-gluconate (R02035, EC 3.1.1.31). Catalysed by 6-phosphogluconolactonase: pgl (NTG6680_1758).
Step 3: 6-Phospho-D-gluconate => D-Ribulose 5-phosphate. 6-Phospho-D-gluconate + NADP+ <=> D-Ribulose 5-phosphate + CO2 + NADPH + H+ (R01528, EC 1.1.1.44). Catalysed by 6-phosphogluconate dehydrogenase: NTG6680_1702. Alternatively: 6-Phospho-D-gluconate + NAD+ <=> D-Ribulose 5-phosphate + CO2 + NADH + H+ (R10221, EC 1.1.1.343). Catalysed by 6-phosphogluconate dehydrogenase: NTG6680_1702.
Step 4: D-Ribulose 5-phosphate <=> D-Xylulose 5-phosphate (R01529, EC 5.1.3.1). Catalysed by ribulose-phosphate 3-epimerase: rpe (NTG6680_0636), rpe (NTG6680_1752).
Step 5: From the product of step 3: D-Ribulose 5-phosphate <=> D-Ribose 5-phosphate. D-Ribose 5-phosphate <=> D-Ribulose 5-phosphate (R01056, EC 5.3.1.6). Catalysed by ribose 5-phosphate isomerase A: rpiA (NTG6680_0224).
Step 6: D-Ribose 5-phosphate + D-Xylulose 5-phosphate <=> Sedoheptulose 7-phosphate + D-Glyceraldehyde 3-phosphate. Sedoheptulose 7-phosphate + D-Glyceraldehyde 3-phosphate <=> D-Ribose 5-phosphate + D-Xylulose 5-phosphate (R01641, EC 2.2.1.1). Catalysed by transketolase: tktA (NTG6680_0100), tkt (NTG6680_2994).
Step 7: Sedoheptulose 7-phosphate + D-Glyceraldehyde 3-phosphate <=> D-Erythrose 4-phosphate + D-Fructose 6-phosphate (R08575, EC 2.2.1.2). Catalysed by transaldolase: tal (NTG6680_0798), tal (NTG6680_2993).
Step 8: D-Erythrose 4-phosphate + D-Xylulose 5-phosphate <=> D-Fructose 6-phosphate + D-Glyceraldehyde 3-phosphate. D-Fructose 6-phosphate + D-Glyceraldehyde 3-phosphate <=> D-Erythrose 4-phosphate + D-Xylulose 5-phosphate (R01067, EC 2.2.1.1). Catalysed by transketolase: tktA, tkt.
Step 9: D-Fructose 6-phosphate <=> alpha-D-Glucose 6-phosphate. alpha-D-Glucose 6-phosphate <=> D-Fructose 6-phosphate (R13199, EC 5.3.1.9). Catalysed by glucose-6-phosphate isomerase: pgi (NTG6680_1764).
Step 10: alpha-D-Glucose 6-phosphate <=> beta-D-Glucose 6-phosphate (R02739, EC 5.3.1.9). Catalysed by glucose-6-phosphate isomerase: pgi.

## Formaldehyde assimilation, ribulose monophosphate pathway (module M00345, partly present)
Step 1: D-Ribulose 5-phosphate + Formaldehyde <=> D-arabino-Hex-3-ulose 6-phosphate. Reaction R05338. No gene is listed for this step.
Step 2: D-arabino-Hex-3-ulose 6-phosphate <=> D-Fructose 6-phosphate. Reaction R05339. No gene is listed for this step.
Step 3: D-Fructose 6-phosphate => D-Fructose 1,6-bisphosphate. ATP + D-Fructose 6-phosphate <=> ADP + D-Fructose 1,6-bisphosphate (R00756, EC 2.7.1.11). Catalysed by ATP-dependent phosphofructokinase / diphosphate-dependent phosphofructokinase: pfp (NTG6680_0401).
Step 4: D-Fructose 1,6-bisphosphate <=> D-Glyceraldehyde 3-phosphate. D-Fructose 1,6-bisphosphate <=> Glycerone phosphate + D-Glyceraldehyde 3-phosphate (R01068, EC 4.1.2.13). Catalysed by fructose-bisphosphate aldolase, class I: NTG6680_2998; fructose-bisphosphate aldolase, class II: fba (NTG6680_0096).

## Further reactions
D-Ribose 5-phosphate <=> 5-Phospho-alpha-D-ribose 1-diphosphate. ATP + D-Ribose 5-phosphate <=> AMP + 5-Phospho-alpha-D-ribose 1-diphosphate (R01049, EC 2.7.6.1). Catalysed by ribose-phosphate pyrophosphokinase: prs (NTG6680_2660).
D-Xylulose 5-phosphate => D-Glyceraldehyde 3-phosphate. D-Xylulose 5-phosphate + Orthophosphate <=> Acetyl phosphate + D-Glyceraldehyde 3-phosphate + H2O (R01621, EC 4.1.2.9). Catalysed by xylulose-5-phosphate/fructose-6-phosphate phosphoketolase: NTG6680_1646.
D-Fructose 6-phosphate <=> D-Fructose 1,6-bisphosphate. Diphosphate + D-Fructose 6-phosphate <=> Orthophosphate + D-Fructose 1,6-bisphosphate (R00764, EC 2.7.1.90). Catalysed by ATP-dependent phosphofructokinase / diphosphate-dependent phosphofructokinase: pfp.
D-Fructose 1,6-bisphosphate => D-Fructose 6-phosphate. D-Fructose 1,6-bisphosphate + H2O <=> D-Fructose 6-phosphate + Orthophosphate (R00762, EC 3.1.3.11). Catalysed by fructose-1,6-bisphosphatase I: fbp (NTG6680_0705).
alpha-D-Glucose 6-phosphate <=> beta-D-Fructose 6-phosphate (R02740, EC 5.3.1.9). Catalysed by glucose-6-phosphate isomerase: pgi.
alpha-D-Ribose 1-phosphate <=> D-Ribose 5-phosphate (R01057, EC 5.4.2.2). Catalysed by phosphoglucomutase: pgm (NTG6680_2995); phosphomannomutase / phosphoglucomutase: pgm (NTG6680_0948).
D-Glucose => D-Glucono-1,5-lactone. D-Glucose + Ubiquinone <=> D-Glucono-1,5-lactone + Ubiquinol (R06620, EC 1.1.5.2). Catalysed by quinoprotein glucose dehydrogenase: NTG6680_1651.

## Modules complete in this genome
Pentose phosphate pathway (Pentose phosphate cycle) (M00004)
PRPP biosynthesis, ribose-5P => PRPP (M00005)
Pentose phosphate pathway, oxidative phase, glucose-6P => ribulose-5P (M00006)
Pentose phosphate pathway, non-oxidative phase, fructose-6P => ribose-5P (M00007)
